Pathway: Biosynthesis of various siderophores - Metapseudomonas lalkuanensis
KEGG pathway plal00975
Organism: Metapseudomonas lalkuanensis (Prokaryotes > Bacteria > other Gammaproteobacteria > Metapseudomonas)
Projected from a reference pathway through KEGG orthologs, so not all of it need apply to this organism.
Class: Metabolism > Biosynthesis of other secondary metabolites

[Reactions]
  N6-Hydroxy-L-lysine => N6-Acetyl-N6-hydroxy-L-lysine. Acetyl-CoA + N6-Hydroxy-L-lysine <=> CoA + N6-Acetyl-N6-hydroxy-L-lysine (R03168, EC 2.3.1.102). Catalysed by acetyl CoA:N6-hydroxylysine acetyl transferase: FXN65_12665.
  Links L-Aspartate 4-semialdehyde and L-2,4-Diaminobutanoate. L-Glutamate + L-Aspartate 4-semialdehyde <=> 2-Oxoglutarate + L-2,4-Diaminobutanoate (R06977, EC 2.6.1.76). Catalysed by diaminobutyrate-2-oxoglutarate transaminase: FXN65_12690.
